# Steroid degradation - Streptomyces moderatus
KEGG pathway smod00984
Organism: Streptomyces moderatus (Prokaryotes > Bacteria > Actinomycetota > Streptomyces)
Derived from the reference map by orthology, which does not show that the pathway is active here.
Only part of this genome's gene assignments is listed here.
Class: Metabolism > Xenobiotics biodegradation and metabolism

## Reactions
Androstenedione => Androsta-1,4-diene-3,17-dione. Androstenedione + Acceptor <=> Androsta-1,4-diene-3,17-dione + Reduced acceptor (R09884, EC 1.3.99.4). Catalysed by 3-oxosteroid 1-dehydrogenase: kstD (POD33_15895).
3-Hydroxy-9,10-secoandrosta-1,3,5(10)-triene-9,17-dione => 3,4-Dihydroxy-9,10-secoandrosta-1,3,5(10)-triene-9,17-dione. 3-Hydroxy-9,10-secoandrosta-1,3,5(10)-triene-9,17-dione + Reduced FMN + Oxygen <=> 3,4-Dihydroxy-9,10-secoandrosta-1,3,5(10)-triene-9,17-dione + FMN + H2O (R09819, EC 1.14.14.12). Catalysed by 3-hydroxy-9,10-secoandrosta-1,3,5(10)-triene-9,17-dione monooxygenase reductase component: POD33_13870.
